Organism: Homo sapiens
Evidence: text mining, prediction, high-throughput screens or automatic expansion of pathway diagrams; not curated as such by hand

Text-mined or predicted regulation:
1. Transcription factors without a cited paper, each regulates transcription of [this gene product]: CTCF, EGR1, ESR1, TFAP2C [PAZAR, DoRothEA confidence D]

Intercellular roles and location: cell surface, plasma membrane, receptor, transmembrane

Target: MRGPRG
Identifier: Q86SM5
Protein name: Mas-related G protein-coupled receptor member G